Pathway: Thiamine metabolism - Prodigiosinella confusarubida ATCC 39006
KEGG pathway sera00730
Organism: Prodigiosinella confusarubida ATCC 39006 (Prokaryotes > Bacteria > Enterobacteria > Prodigiosinella)
Derived from the reference map by orthology, which does not show that the pathway is active here.
Class: Metabolism > Metabolism of cofactors and vitamins

Thiamine biosynthesis, prokaryotes, AIR (+ DXP/tyrosine) => TMP/TPP (module M00127, complete in this genome)
(1) Sulfur-carrier protein => Adenylyl-[sulfur-carrier protein]. Sulfur-carrier protein + ATP <=> Adenylyl-[sulfur-carrier protein] + Diphosphate (R07459, EC 2.7.7.73). Catalysed by sulfur carrier protein ThiS adenylyltransferase: Ser39006_002310.
(2) Adenylyl-[sulfur-carrier protein] => Thiocarboxy-[sulfur-carrier protein]. [Enzyme]-S-sulfanylcysteine + Adenylyl-[sulfur-carrier protein] + Reduced acceptor <=> AMP + Thiocarboxy-[sulfur-carrier protein] + [Enzyme]-cysteine + Acceptor (R07461, EC 2.8.1.4). Catalysed by tRNA uracil 4-sulfurtransferase: Ser39006_019025.
(3) New starting compound: L-Tyrosine => Iminoglycine. L-Tyrosine + S-Adenosyl-L-methionine + Reduced acceptor <=> Iminoglycine + 4-Cresol + 5'-Deoxyadenosine + L-Methionine + Acceptor (R10246, EC 4.1.99.19). Catalysed by 2-iminoacetate synthase: Ser39006_002325.
(4) 1-Deoxy-D-xylulose 5-phosphate + Iminoglycine + Thiocarboxy-[sulfur-carrier protein] => 2-[(2R,5Z)-2-Carboxy-4-methylthiazol-5(2H)-ylidene]ethyl phosphate. 1-Deoxy-D-xylulose 5-phosphate + Iminoglycine + Thiocarboxy-[sulfur-carrier protein] <=> 2-[(2R,5Z)-2-Carboxy-4-methylthiazol-5(2H)-ylidene]ethyl phosphate + Sulfur-carrier protein + 2 H2O (R10247, EC 2.8.1.10). Catalysed by thiazole synthase: Ser39006_002320.
(5) 2-[(2R,5Z)-2-Carboxy-4-methylthiazol-5(2H)-ylidene]ethyl phosphate => 2-(2-Carboxy-4-methylthiazol-5-yl)ethyl phosphate. Reaction R09977. No gene is listed for this step.
(6) New starting compound: Aminoimidazole ribotide => 4-Amino-2-methyl-5-(phosphooxymethyl)pyrimidine. Aminoimidazole ribotide + S-Adenosyl-L-methionine <=> 4-Amino-2-methyl-5-(phosphooxymethyl)pyrimidine + 5'-Deoxyadenosine + L-Methionine + Formate + CO (R03472, EC 4.1.99.17). Catalysed by phosphomethylpyrimidine synthase: Ser39006_002300.
(7) 4-Amino-2-methyl-5-(phosphooxymethyl)pyrimidine => 4-Amino-5-hydroxymethyl-2-methylpyrimidine diphosphate. ATP + 4-Amino-2-methyl-5-(phosphooxymethyl)pyrimidine <=> ADP + 4-Amino-5-hydroxymethyl-2-methylpyrimidine diphosphate (R04509, EC 2.7.4.7). Catalysed by hydroxymethylpyrimidine/phosphomethylpyrimidine kinase: thiD (Ser39006_009435).
(8) 4-Amino-5-hydroxymethyl-2-methylpyrimidine diphosphate + 2-(2-Carboxy-4-methylthiazol-5-yl)ethyl phosphate => Thiamin monophosphate. 4-Amino-5-hydroxymethyl-2-methylpyrimidine diphosphate + 2-(2-Carboxy-4-methylthiazol-5-yl)ethyl phosphate <=> Thiamin monophosphate + Diphosphate + CO2 (R10712, EC 2.5.1.3). Catalysed by thiamine-phosphate pyrophosphorylase: Ser39006_002305.
(9) Thiamin monophosphate => Thiamin diphosphate. ATP + Thiamin monophosphate <=> ADP + Thiamin diphosphate (R00617, EC 2.7.4.16). Catalysed by thiamine-monophosphate kinase: Ser39006_019055.

Thiamine salvage pathway, HMP/HET => TMP (module M00899, complete in this genome)
(1) 5-(2-Hydroxyethyl)-4-methylthiazole => 4-Methyl-5-(2-phosphooxyethyl)thiazole. ATP + 5-(2-Hydroxyethyl)-4-methylthiazole <=> ADP + 4-Methyl-5-(2-phosphooxyethyl)thiazole (R04448, EC 2.7.1.50). Catalysed by hydroxyethylthiazole kinase: Ser39006_009430.
(2) New starting compound: 4-Amino-5-hydroxymethyl-2-methylpyrimidine => 4-Amino-2-methyl-5-(phosphooxymethyl)pyrimidine. ATP + 4-Amino-5-hydroxymethyl-2-methylpyrimidine <=> ADP + 4-Amino-2-methyl-5-(phosphooxymethyl)pyrimidine (R03471, EC 2.7.1.49). Catalysed by hydroxymethylpyrimidine/phosphomethylpyrimidine kinase: thiD.
(3) 4-Amino-2-methyl-5-(phosphooxymethyl)pyrimidine => 4-Amino-5-hydroxymethyl-2-methylpyrimidine diphosphate. Reaction R04509 (thiD), as in step 7 of module M00127.
(4) 4-Amino-5-hydroxymethyl-2-methylpyrimidine diphosphate + 4-Methyl-5-(2-phosphooxyethyl)thiazole => Thiamin monophosphate. 4-Amino-5-hydroxymethyl-2-methylpyrimidine diphosphate + 4-Methyl-5-(2-phosphooxyethyl)thiazole <=> Diphosphate + Thiamin monophosphate (R03223, EC 2.5.1.3). Catalysed by thiamine-phosphate pyrophosphorylase: Ser39006_002305.

Further reactions
Thiamin monophosphate => Thiamine. Thiamin monophosphate + H2O <=> Thiamine + Orthophosphate (R02135, EC 3.1.3.100). Catalysed by ribosome biogenesis GTPase / thiamine phosphate phosphatase: Ser39006_005250.
Thiamin diphosphate => Thiamin monophosphate. Thiamin diphosphate + H2O <=> Thiamin monophosphate + Orthophosphate (R00615, EC 3.6.1.-). Catalysed by ribosome biogenesis GTPase / thiamine phosphate phosphatase: Ser39006_005250.
Thiamin diphosphate => Thiamin triphosphate. Thiamin diphosphate + ADP <=> Thiamin triphosphate + AMP (R11319, EC 2.7.4.3). Catalysed by adenylate kinase: Ser39006_018795.
Thiamine => Thiamin monophosphate. ATP + Thiamine <=> ADP + Thiamin monophosphate (R02134, EC 2.7.1.89). Catalysed by thiamine kinase: Ser39006_011845.
D-Glyceraldehyde 3-phosphate + Pyruvate => 1-Deoxy-D-xylulose 5-phosphate. Pyruvate + D-Glyceraldehyde 3-phosphate <=> 1-Deoxy-D-xylulose 5-phosphate + CO2 (R05636, EC 2.2.1.7). Catalysed by 1-deoxy-D-xylulose-5-phosphate synthase: Ser39006_019045.
[Enzyme]-cysteine + L-Cysteine => [Enzyme]-S-sulfanylcysteine. [Enzyme]-cysteine + L-Cysteine <=> [Enzyme]-S-sulfanylcysteine + L-Alanine (R07460, EC 2.8.1.7). Catalysed by cysteine desulfurase: nifS (Ser39006_005375), Ser39006_009060.

Modules complete in this genome
Thiamine biosynthesis, prokaryotes, AIR (+ DXP/tyrosine) => TMP/TPP (M00127)
Thiamine salvage pathway, HMP/HET => TMP (M00899)
